L-tyrosine biosynthesis in Pseudidiomarina marina

Class: Amino-acid biosynthesis. Proteins placed by automatic annotation (unreviewed entries).

Other members. Genes: tyrA (CWI76_00585, A0A432YIM3)
